Cell wall organisation > lignin > monolignol biosynthesis > Cyt-P450 hydroxylase electron supply > NADPH:cytochrome P450 reductase (CPR)
Coffea canephora, MapMan bin assignment (PLAZA 5.0)

Identifier: 21.6.1.10.1
Parent bin: Cell wall organisation > lignin > monolignol biosynthesis > Cyt-P450 hydroxylase electron supply

Genes assigned to this bin (2):
- Cc06_g13220
- Cc10_g15930
